Organism: Nitrincola lacisaponensis. Proteins placed by automatic annotation (unreviewed entries).

Sub-pathway: L-valine from pyruvate
Step 1 of 4: acetolactate synthase (EC 2.2.1.6). Genes: ADINL_0452 (A0A063Y7E5), ADINL_0453 (A0A063Y8H1)
  2 pyruvate + H(+) = (2S)-2-acetolactate + CO2 [RHEA:25249]
Step 2 of 4: ketol-acid reductoisomerase (NADP(+)) (EC 1.1.1.86); ketol-acid reductoisomerase [NAD(P)(+)] (EC 1.1.1.383). Genes: ilvC (ADINL_0448, A0A063Y8G5)
  (2R)-2,3-dihydroxy-3-methylbutanoate + NADP(+) = (2S)-2-acetolactate + NADPH + H(+) [RHEA:22068]
  (2R,3R)-2,3-dihydroxy-3-methylpentanoate + NADP(+) = (S)-2-ethyl-2-hydroxy-3-oxobutanoate + NADPH + H(+) [RHEA:13493]
Step 3 of 4: dihydroxy-acid dehydratase (EC 4.2.1.9). Genes: ilvD (ADINL_0685, A0A063Y199)
  (2R,3R)-2,3-dihydroxy-3-methylpentanoate = (S)-3-methyl-2-oxopentanoate + H2O [RHEA:27694]
  (2R)-2,3-dihydroxy-3-methylbutanoate = 3-methyl-2-oxobutanoate + H2O [RHEA:24809]
Step 4 of 4: branched-chain-amino-acid transaminase (EC 2.6.1.42). Genes: ADINL_0694 (A0A063Y6P7)
  L-valine + 2-oxoglutarate = 3-methyl-2-oxobutanoate + L-glutamate [RHEA:24813]
  L-isoleucine + 2-oxoglutarate = (S)-3-methyl-2-oxopentanoate + L-glutamate [RHEA:24801]
  L-leucine + 2-oxoglutarate = 4-methyl-2-oxopentanoate + L-glutamate [RHEA:18321]

Pathway: L-valine biosynthesis (amino-acid biosynthesis) in Nitrincola lacisaponensis.
